A KEGG organism pathway
Organism: Furfurilactobacillus rossiae (Prokaryotes > Bacteria > Bacilli > Furfurilactobacillus)
Genes are placed on KEGG's reference pathway by orthology. The organism may not use every step.
Only part of this genome's gene assignments is listed here.

## Genes
* LROSL1_0388: Serine acetyltransferase [K00640; EC 2.3.1.30]
* LROSL1_2464: serine O-acetyltransferase [K00640; EC 2.3.1.30]

Name of this pathway: Exopolysaccharide biosynthesis - Furfurilactobacillus rossiae
KEGG pathway lros00543
Class: Metabolism > Glycan biosynthesis and metabolism

Extracellular polysaccharides or exopolysaccharides (EPS) are diverse macromolecules synthesized by microorganisms and secreted into the surrounding environment. Major parts of biofilms for bacterial communities are formed by exopolysaccharides, such as colonic acid, alginate, Psl polysaccharide, poly-N-acetyl-glucosamine and vibrio polysaccharide. Other examples of EPSs include amylovoran and stewartan in plant-pathogenic bacteria, as well as industrially used xanthan.
